Protein lipoylation via endogenous pathway in Halorubrum halodurans

Class: Protein modification. Proteins placed by automatic annotation (unreviewed entries).

Sub-pathway: protein N(6)-(lipoyl)lysine from octanoyl-[acyl-carrier-protein]
Step 2 of 2: lipoyl synthase (EC 2.8.1.8). Genes: lipA (DJ70_01385, A0A256IRG7)
  [[Fe-S] cluster scaffold protein carrying a second [4Fe-4S](2+) cluster] + N(6)-octanoyl-L-lysyl-[protein] + 2 oxidized [2Fe-2S]-[ferredoxin] + 2 S-adenosyl-L-methionine + 4 H(+) = [[Fe-S] cluster scaffold protein] + N(6)-[(R)-dihydrolipoyl]-L-lysyl-[protein] + 4 Fe(3+) + 2 hydrogen sulfide + 2 5'-deoxyadenosine + 2 L-methionine + 2 reduced [2Fe-2S]-[ferredoxin] [RHEA:16585]
